One subsystem of EMBL GEMs Hyphomicrobium nitrativorans NL23, a genome-scale metabolic model of Hyphomicrobium nitrativorans NL23: 12 reactions and 19 genes.
The model file names no subsystems; reactions are grouped by the subsystem or pathway that their identifiers have in BiGG, VMH, KEGG or MetaCyc, so a group may be only a fragment of its pathway.

1. Alanyl aminopeptidase (cys-gly), EC 3.4.13.18
   Cys-Gly + H2O => L-Cysteine + Glycine  (cytosol)
   Genes: WP_023786467.1 or WP_023787560.1 or WP_051388551.1

2. Cysteine synthase  Thiosulfate, EC 2.5.1.47, 2.5.1.49, 4.2.99.8
   O-Acetyl-L-serine + Reduced thioredoxin + Thiosulfate <=> Acetate + L-Cysteine + H+ + Sulfite + Oxidized thioredoxin  (cytosol)
   Genes: WP_023788040.1

3. Cysteine Desulfhydrase, EC 4.4.1.8
   L-Cysteine + H2O => Hydrogen sulfide + Ammonium + Pyruvate  (cytosol)
   Genes: WP_023787883.1

4. Cysteine synthase, EC 2.5.1.65
   O-Acetyl-L-serine + Hydrogen sulfide => Acetate + L-Cysteine + H+  (cytosol)
   Genes: WP_023786060.1 or WP_023788040.1 or WP_023788208.1

5. Cysteine synthase, EC 2.5.1.47, 2.5.1.65
   O-Acetyl-L-serine + Hydrogen sulfide => Acetate + L-Cysteine  (cytosol)
   Genes: WP_023788040.1

6. Sulfate adenyltransferase, EC 2.7.7.4
   ATP + GTP + H2O + Sulfate => Adenosine 5'-phosphosulfate + GDP + Phosphate + Diphosphate  (cytosol)
   Genes: WP_023788139.1 or (WP_023787949.1 and WP_023787950.1)

7. Adenylyl-sulfate kinase, EC 2.7.1.25
   Adenosine 5'-phosphosulfate + ATP => ADP + H+ + 3'-Phosphoadenylyl sulfate  (cytosol)
   Genes: WP_023786286.1

8. Phosphoadenylyl-sulfate reductase (thioredoxin), EC 1.8.4.8
   3'-Phosphoadenylyl sulfate + Reduced thioredoxin => 2 H+ + Adenosine 3',5'-bisphosphate + Sulfite + Oxidized thioredoxin  (cytosol)
   Genes: WP_023785751.1 or WP_023788725.1

9. 3',5'-bisphosphate nucleotidase, EC 3.1.3.7
   H2O + Adenosine 3',5'-bisphosphate => AMP + Phosphate  (cytosol)
   Genes: WP_023787284.1 or WP_041316653.1

10. Phosphoadenylyl-sulfate reductase (glutaredoxin), EC 1.8.4.8
   Glutaredoxin (reduced) + 3'-Phosphoadenylyl sulfate => Glutaredoxin (oxidized) + 2 H+ + Adenosine 3',5'-bisphosphate + Sulfite  (cytosol)
   Genes: WP_023787686.1

11. Serine O-acetyltransferase, EC 2.3.1.30
   Acetyl-CoA + L-Serine <=> O-Acetyl-L-serine + Coenzyme A  (cytosol)
   Genes: WP_023787803.1 or WP_023788037.1

12. O-acetyl-L-serine sulfhydrylase, EC 2.5.1.47
   O-Acetyl-L-serine + Thiosulfate => Acetate + S-Sulfo-L-cysteine  (cytosol)
   Genes: WP_023786209.1 or WP_023788040.1

Genes: WP_023786286.1, WP_023788040.1, WP_023786467.1, WP_023787560.1, WP_051388551.1, WP_023787284.1, WP_041316653.1, WP_023787883.1, WP_023786060.1, WP_023788208.1, WP_023785751.1, WP_023788725.1, WP_023787686.1, WP_023788139.1, WP_023787949.1, WP_023787950.1, WP_023787803.1, WP_023788037.1, WP_023786209.1

Subsystem: Cysteine Metabolism